2094119.3 (emmamglass/ProbioticsAndWomensHealth): Nitrogen metabolism
Organism: Mycobacterium basiliense
5 reactions and 18 genes.
The model file names no subsystems; reactions are grouped by the subsystem or pathway that their identifiers have in BiGG, VMH, KEGG or MetaCyc, so a group may be only a fragment of its pathway.
Identifiers like mkn:MKAN_24965 are KEGG genes, often of other species, which seem to stand in for this genome's matching genes.

- Ethylnitronate + O2 + H+ + FMNH2 ⇌ Acetaldehyde + Nitrite + H2O + FMN in the cytosol. ethylnitronate:oxygen 2-oxidoreductase (nitrite-forming) (EC 1.13.12.16), encoded by mkn:MKAN_24965 or dbr:Deba_1492 or reh:H16_B0658 or mfj:MFLOJ_05240 or mkn:MKAN_26000 or tbh:Tbon_12450.
- 3 NADH + 4 H+ + Nitrite → NH4OH + H2O + 3 NAD in the cytosol. ammonium-hydroxide:NADP+ oxidoreductase (EC 1.7.1.4), encoded by psu:Psesu_0373 or mli:MULP_00519 or mhad:B586_00995 or mshg:MSG_04264 or drt:Dret_1495.
- Cyanate + H+ + H2CO3 ⇌ Carbamate + CO2 in the cytosol. Cyanate Lyase (EC 4.2.1.104), encoded by mfj:MFLOJ_26390.
- Carbamate + ATP ⇌ ADP + Carbamoylphosphate in the cytosol. ATP:carbamate phosphotransferase (EC 2.7.2.2), encoded by fsy:FsymDg_3316 or haxi:HAALTHF_04080n or mli:MULP_02966 or mmi:MMAR_2198.
- N2 + 16 H2O + 16 ATP + 8 Reducedferredoxin ⇌ 16 ADP + 16 Phosphate + 2 NH3 + 6 H+ + 8 Oxidizedferredoxin + H2 in the cytosol. reduced ferredoxin:dinitrogen oxidoreductase (ATP-hydrolysing) (EC 1.18.6.1), encoded by geo:Geob_2455 or tvi:Thivi_3647.

Genes: mkn:MKAN_24965, dbr:Deba_1492, reh:H16_B0658, mfj:MFLOJ_05240, mkn:MKAN_26000, tbh:Tbon_12450, mfj:MFLOJ_26390, geo:Geob_2455, tvi:Thivi_3647, psu:Psesu_0373, mli:MULP_00519, mhad:B586_00995, mshg:MSG_04264, drt:Dret_1495, fsy:FsymDg_3316, haxi:HAALTHF_04080n, mli:MULP_02966, mmi:MMAR_2198